Target: Rgs11
Organism: Mus musculus (translated from human by orthology)
Identifier: E9QNN3

Regulation collected from pathway and interaction resources:
1. Binding partners, no direction known: Gnb5 [HINT, HPRD, Lit-BM-17; PMID 12606627, 9789084, 10339615, 9315921]